Iron-sulfur cluster biosynthesis in Choiromyces venosus 120613-1

Class: Cofactor biosynthesis. Proteins placed by automatic annotation (unreviewed entries).

Other members. Genes: L873DRAFT_1830620 (A0A3N4J6B0)
